Target: ATP1A1-AS1
Organism: Homo sapiens
Evidence: text mining, prediction, high-throughput screens or automatic expansion of pathway diagrams; not curated as such by hand
Identifier: Q5TC04
Protein name: Putative uncharacterized protein ATP1A1-AS1

Text-mined or predicted regulation:
Transcription factors without a cited paper, each regulates transcription of ATP1A1-AS1: E2F4, EGR1, ETS1, FOS, FOXA1, HNF4A, MITF, TFAP2C [PAZAR, DoRothEA confidence D]